Organism: Tannockella kyphosi BP52G, genome GCF_021054785.1 (Erysipelotrichia); 5 of 8 orthologous groups of one pathway present.

- PlsC, 1-acyl-sn-glycerol-3-phosphate acyltransferase (COG0204; EC 2.3.1.51): LRR82_RS06925 (WP_249028706.1, 237 aa)
- CdsA, CDP-diglyceride synthetase (COG0575; EC 2.7.7.41): LRR82_RS05200 (WP_249030470.1, 261 aa)
- Cls, Phosphatidylserine/phosphatidylglycerophosphate/cardiolipin synthase (COG1502; EC 2.7.8.8): LRR82_RS09300 (WP_249029152.1, 506 aa)
- PgsA, Phosphatidylglycerophosphate synthase (COG0558; EC 2.7.8.5): LRR82_RS01370 (WP_249029730.1, 188 aa), LRR82_RS04020 (WP_249030241.1, 197 aa)
- PgpB, Membrane-associated phospholipid phosphatase (COG0671; EC 3.1.3.27): LRR82_RS10205 (WP_249029341.1, 157 aa)
Not found in this genome: PlsB (COG2937), Psd (COG0688), PgpA (COG1267)

Pathway or system: Phospholipid biosynthesis.
